Mycolic acid biosynthesis in Arsenicicoccus cauae

Class: Lipid metabolism. Proteins placed by automatic annotation (unreviewed entries).

Member: enoyl-[acyl-carrier-protein] reductase (NADH) (EC 1.3.1.9). Genes: fabI (GGG17_13630, A0A6I3IWZ7)
  a 2,3-saturated acyl-[ACP] + NAD(+) = a (2E)-enoyl-[ACP] + NADH + H(+) [RHEA:10240]
